# RNA degradation - Hylemonella gracilis
KEGG pathway hgr03018
Organism: Hylemonella gracilis (Prokaryotes > Bacteria > Betaproteobacteria > Hylemonella)
Projected from a reference pathway through KEGG orthologs, so not all of it need apply to this organism.
Class: Genetic Information Processing > Folding, sorting and degradation

Genes
  DW355_06725: RNA pyrophosphohydrolase [K08311; EC 3.6.1.-]
  DW355_09195: S1 RNA-binding domain-containing protein [K08300; EC 3.1.26.12]
  DW355_14530: phosphopyruvate hydratase [K01689; EC 4.2.1.11]
  pnp (DW355_15905): polyribonucleotide nucleotidyltransferase [K00962; EC 2.7.7.8]
  DW355_07205: ATP-dependent helicase [K11927; EC 5.6.2.7]
  DW355_16890: RNA helicase [K11927; EC 5.6.2.7]
  rnr (DW355_10445): ribonuclease R [K12573; EC 3.1.13.1]
  recQ (DW355_03295): DNA helicase RecQ [K03654; EC 5.6.2.4]
  rho (DW355_09535): transcription termination factor Rho [K03628]
  DW355_15645: molecular chaperone DnaK [K04043]
  groL (DW355_07780): chaperonin GroEL [K04077; EC 5.6.1.7]
  DW355_13310: RNA chaperone Hfq [K03666]
  ppk1 (DW355_14830): polyphosphate kinase 1 [K00937; EC 2.7.4.1]
  pcnB (DW355_11145): polynucleotide adenylyltransferase PcnB [K00970; EC 2.7.7.19]
